Glycolysis / Gluconeogenesis - Rickettsia tillamookensis
KEGG pathway rtl00010
Organism: Rickettsia tillamookensis (Prokaryotes > Bacteria > Alphaproteobacteria > Rickettsia)
The steps and any description are KEGG's general ones. This genome's genes are matched to them by orthology.
Class: Metabolism > Carbohydrate metabolism

[Pyruvate oxidation, pyruvate => acetyl-CoA (module M00307, complete in this genome)]
1) Pyruvate + Thiamin diphosphate => 2-(alpha-Hydroxyethyl)thiamine diphosphate. Pyruvate + Thiamin diphosphate <=> 2-(alpha-Hydroxyethyl)thiamine diphosphate + CO2 (R00014, EC 1.2.4.1). Catalysed by pyruvate dehydrogenase E1 component subunit alpha: acoA (H6P87_00353); pyruvate dehydrogenase E1 component subunit beta: acoB (H6P87_00354).
2) 2-(alpha-Hydroxyethyl)thiamine diphosphate + Enzyme N6-(lipoyl)lysine <=> [Dihydrolipoyllysine-residue acetyltransferase] S-acetyldihydrolipoyllysine + Thiamin diphosphate (R03270, EC 1.2.4.1). Catalysed by pyruvate dehydrogenase E1 component subunit alpha: acoA; pyruvate dehydrogenase E1 component subunit beta: acoB.
3) [Dihydrolipoyllysine-residue acetyltransferase] S-acetyldihydrolipoyllysine <=> Acetyl-CoA + Enzyme N6-(dihydrolipoyl)lysine. Acetyl-CoA + Enzyme N6-(dihydrolipoyl)lysine <=> CoA + [Dihydrolipoyllysine-residue acetyltransferase] S-acetyldihydrolipoyllysine (R02569, EC 2.3.1.12). Catalysed by pyruvate dehydrogenase E2 component (dihydrolipoyllysine-residue acetyltransferase): sucB_2 (H6P87_00717).
  Alternative to steps 1-3: Pyruvate => Acetyl-CoA. Pyruvate + CoA + NAD+ <=> Acetyl-CoA + CO2 + NADH + H+ (R00209, EC 1.2.1.104). Catalysed by pyruvate dehydrogenase E1 component subunit alpha: acoA; pyruvate dehydrogenase E1 component subunit beta: acoB; dihydrolipoyl dehydrogenase: lpd3 (H6P87_00768), lpd (H6P87_01258); pyruvate dehydrogenase E2 component (dihydrolipoyllysine-residue acetyltransferase): sucB_2.
4) Enzyme N6-(dihydrolipoyl)lysine <=> Enzyme N6-(lipoyl)lysine. Enzyme N6-(dihydrolipoyl)lysine + NAD+ <=> Enzyme N6-(lipoyl)lysine + NADH + H+ (R07618, EC 1.8.1.4). Catalysed by dihydrolipoyl dehydrogenase: lpd3, lpd.

[Further reactions]
  Pyruvate <=> Phosphoenolpyruvate. ATP + Pyruvate + Orthophosphate <=> AMP + Phosphoenolpyruvate + Diphosphate (R00206, EC 2.7.9.1). Catalysed by pyruvate, orthophosphate dikinase: ppdK (H6P87_00692).

[Modules complete in this genome]
  Pyruvate oxidation, pyruvate => acetyl-CoA (M00307)
